# Mycolic acid biosynthesis - Enterobacter quasiroggenkampii
KEGG pathway equ00074
Organism: Enterobacter quasiroggenkampii (Prokaryotes > Bacteria > Enterobacteria > Enterobacter)
Derived from the reference map by orthology, which does not show that the pathway is active here.
Class: Metabolism > Lipid metabolism

## Reactions
* Malonyl-CoA + Acyl-carrier protein => Malonyl-[acyl-carrier protein]. Malonyl-CoA + Acyl-carrier protein <=> CoA + Malonyl-[acyl-carrier protein] (R01626, EC 2.3.1.39). Catalysed by [acyl-carrier-protein] S-malonyltransferase: fabD (OM418_08250).
* Apo-[acyl-carrier protein] => Acyl-carrier protein. CoA + Apo-[acyl-carrier protein] <=> Adenosine 3',5'-bisphosphate + Acyl-carrier protein (R01625, EC 2.7.8.7). Catalysed by holo-[acyl-carrier protein] synthase: acpS (OM418_16565); enterobactin synthetase component D / holo-[acyl-carrier protein] synthase: entD (OM418_05575).

## Other genes on the map
* acpP (OM418_08260): acyl carrier protein [K02078]
